Organism: Fluviicola taffensis DSM 16823, genome GCF_000194605.1 (Bacteroidota); 3 of 4 orthologous groups of one pathway present.

- SerA, Phosphoglycerate dehydrogenase (COG0111; EC 1.1.1.95): FLUTA_RS07125 (WP_013686185.1, 315 aa), FLUTA_RS17960 (WP_013688331.1, 321 aa)
  (2R)-3-phosphoglycerate + NAD(+) = 3-phosphooxypyruvate + NADH + H(+)
- SerC, Phosphoserine aminotransferase (COG1932; EC 2.6.1.52): FLUTA_RS17955 (WP_013688330.1, 356 aa)
  (1) O-phospho-L-serine + 2-oxoglutarate = 3-phosphooxypyruvate + L-glutamate. (2) 4-(phosphooxy)-L-threonine + 2-oxoglutarate = (R)-3-hydroxy-2-oxo-4-phosphooxybutanoate + L-glutamate
- GlyA, Glycine/serine hydroxymethyltransferase (COG0112; EC 2.1.2.1): FLUTA_RS12165 (WP_013687181.1, 424 aa)
  (6R)-5,10-methylene-5,6,7,8-tetrahydrofolate + glycine + H2O = (6S)-5,6,7,8-tetrahydrofolate + L-serine
Not found in this genome: SerB (COG0560)

Pathway or system: Serine biosynthesis.
